7,8-dihydroneopterin triphosphate biosynthesis in Litoreibacter ponti

Class: Cofactor biosynthesis. Proteins placed by automatic annotation (unreviewed entries).

Sub-pathway: 7,8-dihydroneopterin triphosphate from GTP
Step 1 of 1: GTP cyclohydrolase I (EC 3.5.4.16). Genes: folE2 (C8N43_1040, A0A2T6BK01)
  GTP + H2O = 7,8-dihydroneopterin 3'-triphosphate + formate + H(+) [RHEA:17473]
